One subsystem of KBase model GCF_001511815.1, a genome-scale metabolic model of Streptomyces reticuli: 6 reactions and 9 genes.
The model file names no subsystems; reactions are grouped by the subsystem or pathway that their identifiers have in BiGG, VMH, KEGG or MetaCyc, so a group may be only a fragment of its pathway.

1. D-xylose aldose-ketose-isomerase, EC 5.3.1.5
   Xylose <-> D-Lyxulose  (cytosol)
   Genes: TUE45_RS07585

2. ATP:D-xylulose 5-phosphotransferase, EC 2.7.1.17
   ATP + D-Lyxulose <-> ADP + H+ + D-Xylulose5-phosphate  (cytosol)
   Genes: TUE45_RS07590 and TUE45_RS16050 and TUE45_RS06285

3. UTP:alpha-D-glucose-1-phosphate uridylyltransferase, EC 2.7.7.9
   UTP + Glucose-1-phosphate <-> PPi + UDP-glucose  (cytosol)
   Genes: TUE45_RS22065

4. 2,5-dioxopentanoate:NADP+ 5-oxidoreductase, EC 1.2.1.26, 1.2.1.3
   H2O + NADP + 2,5-Dioxopentanoate -> NADPH + 2-Oxoglutarate + 2 H+  (cytosol)
   Genes: TUE45_RS11670

5. ATP:L-xylulose 1-phosphotransferase, EC 2.7.1.5
   ATP + L-Lyxulose <-> ADP + H+ + L-Xylulose 1-phosphate  (cytosol)
   Genes: TUE45_RS01280

6. L-Arabitol:NADP+ 1-oxidoreductase, EC 1.1.1.21
   NADP + L-Lyxitol <-> NADPH + H+ + L-Arabinose  (cytosol)
   Genes: TUE45_RS02835 and TUE45_RS35190

Genes: TUE45_RS07590, TUE45_RS16050, TUE45_RS06285, TUE45_RS07585, TUE45_RS22065, TUE45_RS11670, TUE45_RS01280, TUE45_RS02835, TUE45_RS35190

Subsystem: Pentose and glucuronate interconversions